Organism: Bulleidia zg-1006, genome GCF_016812035.1 (Erysipelotrichia); 3 of 7 orthologous groups of one pathway present.

- NrdD, Anaerobic ribonucleoside-triphosphate reductase (COG1328; EC 1.1.98.6): JOS54_RS01495 (WP_203245315.1, 508 aa), JOS54_RS01695 (WP_203245349.1, 732 aa)
  a ribonucleoside 5'-triphosphate + formate + H(+) = a 2'-deoxyribonucleoside 5'-triphosphate + CO2 + H2O
- Dut, dUTP pyrophosphatase (dUTPase) (COG0756; EC 3.6.1.23): JOS54_RS05005 (WP_203244528.1, 162 aa)
  dUTP + H2O = dUMP + diphosphate + H(+)
- Tmk, Thymidylate kinase (COG0125; EC 2.7.4.9): JOS54_RS07755 (WP_203245015.1, 210 aa)
  dTMP + ATP = dTDP + ADP
Not found in this genome: Dcd (COG0717), Dut2 (COG4508), ThyA (COG0207), ThyX (COG1351)

Pathway or system: Thymidylate biosynthesis.
